fatty acid biosynthesis initiation I in Paragemmobacter aquarius
Subsystem of Gemmobacter-aquarius (paromita98/RECONSTRUCTION-OF-GENOME-SCALE-METABOLIC-MODEL), a genome-scale metabolic model of Paragemmobacter aquarius. It holds 12 reactions and 8 genes.

reaction | equation | compartment | EC | gene rule | PMID
Acetyl-CoA carbon-dioxide ligase | Acetyl-CoA + carboxybiotin -> Malonyl-CoA + BIOT | cytosol | 2.1.3.15 | NZ_CP028918_1_333461_334315 and NZ_CP028918_1_3348830_3347880 | -
Malonyl-CoA:[acyl-carrier-protein] S-malonyltransferase | Malonyl-CoA + ACP -> CoA + Malonyl-acyl-carrierprotein- | cytosol | 2.3.1.86 | NZ_CP028918_1_2679812_2681389 or NZ_CP028918_1_485631_487130 | -
Octanoyl-[acyl-carrier protein]:malonyl-[acyl-carrier-protein] C-acyltransferase (decarboxylating) | H+ + Octanoyl-ACP + Malonyl-acyl-carrierprotein- -> CO2 + 3-oxodecanoyl-acp + ACP | cytosol | 2.3.1.179, 2.3.1.41 | NZ_CP028918_1_1658668_1657700 or NZ_CP028918_1_1807571_1806372 or NZ_CP028918_1_2268821_2267562 or NZ_CP028918_1_2647274_2648494 or NZ_CP028918_1_2679812_2681389 or NZ_CP028918_1_485631_487130 | -
acetyl-CoA:[acyl-carrier-protein] S-acetyltransferase | Acetyl-CoA + ACP <-> CoA + Acetyl-ACP | cytosol | 2.3.1.180 | NZ_CP028918_1_1658668_1657700 or NZ_CP028918_1_2679812_2681389 or NZ_CP028918_1_485631_487130 | -
Acyl-[acyl-carrier-protein]:malonyl-[acyl-carrier-protein] C-acyltransferase (decarboxylating) | H+ + Malonyl-acyl-carrierprotein- + Acetyl-ACP -> CO2 + Acetoacetyl-ACP + ACP | cytosol | 2.3.1.179, 2.3.1.41 | NZ_CP028918_1_1658668_1657700 or NZ_CP028918_1_1807571_1806372 or NZ_CP028918_1_2268821_2267562 or NZ_CP028918_1_2647274_2648494 or NZ_CP028918_1_2679812_2681389 or NZ_CP028918_1_485631_487130 | -
Tetradecanoyl-[acyl-carrier protein]:malonyl-[acyl-carrier-protein] C-acyltransferase (decarboxylating) | H+ + Myristoyl-ACP + Malonyl-acyl-carrierprotein- -> CO2 + 3-oxohexadecanoyl-acp + ACP | cytosol | 2.3.1.179, 2.3.1.41 | NZ_CP028918_1_1658668_1657700 or NZ_CP028918_1_1807571_1806372 or NZ_CP028918_1_2268821_2267562 or NZ_CP028918_1_2647274_2648494 or NZ_CP028918_1_2679812_2681389 or NZ_CP028918_1_485631_487130 | -
dodecanoyl-[acyl-carrier-protein]:malonyl-[acyl-carrier-protein] C-acyltransferase (decarboxylating) | H+ + Dodecanoyl-ACP + Malonyl-acyl-carrierprotein- -> CO2 + 3-oxotetradecanoyl-acp + ACP | cytosol | 2.3.1.179, 2.3.1.41 | NZ_CP028918_1_1658668_1657700 or NZ_CP028918_1_1807571_1806372 or NZ_CP028918_1_2268821_2267562 or NZ_CP028918_1_2647274_2648494 or NZ_CP028918_1_2679812_2681389 or NZ_CP028918_1_485631_487130 | -
butyryl-[acyl-carrier protein]:malonyl-[acyl-carrier-protein] C-acyltransferase (decarboxylating) | H+ + Butyryl-ACP + Malonyl-acyl-carrierprotein- -> CO2 + 3-Oxohexanoyl-[acp] + ACP | cytosol | 2.3.1.179, 2.3.1.41 | NZ_CP028918_1_1658668_1657700 or NZ_CP028918_1_1807571_1806372 or NZ_CP028918_1_2268821_2267562 or NZ_CP028918_1_2647274_2648494 or NZ_CP028918_1_2679812_2681389 or NZ_CP028918_1_485631_487130 | -
Decanoyl-[acyl-carrier protein]:malonyl-[acyl-carrier-protein] C-acyltransferase (decarboxylating) | H+ + Decanoyl-ACP + Malonyl-acyl-carrierprotein- -> CO2 + 3-oxododecanoyl-acp + ACP | cytosol | 2.3.1.179, 2.3.1.41 | NZ_CP028918_1_1658668_1657700 or NZ_CP028918_1_1807571_1806372 or NZ_CP028918_1_2268821_2267562 or NZ_CP028918_1_2647274_2648494 or NZ_CP028918_1_2679812_2681389 or NZ_CP028918_1_485631_487130 | -
hexanoyl-[acyl-carrier protein]:malonyl-[acyl-carrier-protein] C-acyltransferase (decarboxylating) | H+ + Hexanoyl-ACP + Malonyl-acyl-carrierprotein- -> CO2 + 3-oxooctanoyl-acp + ACP | cytosol | 2.3.1.179, 2.3.1.41 | NZ_CP028918_1_1658668_1657700 or NZ_CP028918_1_1807571_1806372 or NZ_CP028918_1_2268821_2267562 or NZ_CP028918_1_2647274_2648494 or NZ_CP028918_1_2679812_2681389 or NZ_CP028918_1_485631_487130 | -
beta-ketoacyl-ACP synthase (2) | H+ + Acetyl-CoA + Malonyl-acyl-carrierprotein- -> CO2 + CoA + Acetoacetyl-ACP | cytosol | 2.3.1.180 | NZ_CP028918_1_1658668_1657700 | -
Acetyl-CoA:carbon-dioxide ligase (ADP-forming) | Acetyl-CoA + Carboxybiotin-carboxyl-carrier protein -> Malonyl-CoA + Holo-[carboxylase] | cytosol | 2.1.3.15 | NZ_CP028918_1_333461_334315 and NZ_CP028918_1_3348830_3347880 | -